L-leucine biosynthesis in Crucibulum laeve

Class: Amino-acid biosynthesis. Proteins placed by automatic annotation (unreviewed entries).

Sub-pathway: L-leucine from 3-methyl-2-oxobutanoate
Step 2 of 4: 3-isopropylmalate dehydratase (EC 4.2.1.33). Genes: BDQ12DRAFT_642806 (A0A5C3MEK4)
  (2R,3S)-3-isopropylmalate = (2S)-2-isopropylmalate [RHEA:32287]
Step 3 of 4: 3-isopropylmalate dehydrogenase (EC 1.1.1.85). Genes: BDQ12DRAFT_675484 (A0A5C3MES6)
  (2R,3S)-3-isopropylmalate + NAD(+) = 4-methyl-2-oxopentanoate + CO2 + NADH [RHEA:32271]
